L-glutamate biosynthesis IV

Organism: Zea mays CML228
Source: MaizeGDB_E2P2_CML228 E2P2 pathway table (computationally predicted pathway/genome database)

Steps:
1. L-glutamine + 2-oxoglutarate + NADH + H+ => 2 L-glutamate + NAD+ (EC 1.4.1.14; GLUTAMATE-SYNTHASE-NADH-RXN)
   enzyme: glutamate synthase (NADH), encoded by Zm00022ab016330, Zm00022ab018590, Zm00022ab137920, Zm00022ab144960, Zm00022ab158090, Zm00022ab167690, Zm00022ab181790, Zm00022ab229070, Zm00022ab300300, Zm00022ab300310, Zm00022ab300320, Zm00022ab366660

Genes (12): Zm00022ab016330, Zm00022ab018590, Zm00022ab137920, Zm00022ab144960, Zm00022ab158090, Zm00022ab167690, Zm00022ab181790, Zm00022ab229070, Zm00022ab300300, Zm00022ab300310, Zm00022ab300320, Zm00022ab366660

Identifier: GLUGLNSYN-PWY
Synonyms: L-glutamate biosynthesis from L-glutamine
Pathway class: L-glutamate Biosynthesis
Part of: ammonia assimilation cycle I
Linked pathways: L-glutamine -> L-glutamine biosynthesis I
Evidence in the reference record: author statement, computational

Summary (from the reference record of this pathway):
Glutamate synthase (glutamine-oxoglutarate aminotransferase, GOGAT) is an important enzyme involved in ammonia (nitrogen) assimilation. Arabidopsis, like many other plants, has both NADH-dependent and Ferredoxin-dependent GOGAT (Fd-GOGAT). The ferredoxin-dependent GOGAT is the predominant form found in Arabidopsis (glutamate biosynthesis V).
